# Thecc1EG000235 targets

Organism: Theobroma cacao
Source: PlantRegMap
Method: promoter scan with the factor's binding motif, no further support

Genes with the motif in their promoter (432):
Thecc1EG016186, Thecc1EG005244, Thecc1EG044673, Thecc1EG024174, Thecc1EG003812, Thecc1EG038825, Thecc1EG000558, Thecc1EG024509, Thecc1EG007440, Thecc1EG014407, Thecc1EG033902, Thecc1EG011221, Thecc1EG030160, Thecc1EG027215, Thecc1EG026385, Thecc1EG021910, Thecc1EG026104, Thecc1EG021814, Thecc1EG004587, Thecc1EG012147, Thecc1EG015153, Thecc1EG002277, Thecc1EG029500, Thecc1EG041136, Thecc1EG021681,
Thecc1EG005258, Thecc1EG030483, Thecc1EG037072, Thecc1EG033550, Thecc1EG000597, Thecc1EG004336, Thecc1EG015093, Thecc1EG046317, Thecc1EG015921, Thecc1EG007580, Thecc1EG021675, Thecc1EG021792, Thecc1EG042459, Thecc1EG020196, Thecc1EG037714, Thecc1EG024932, Thecc1EG042255, Thecc1EG021430, Thecc1EG014673, Thecc1EG024822, Thecc1EG035423, Thecc1EG034524, Thecc1EG002982, Thecc1EG010511, Thecc1EG033562,
Thecc1EG033598, Thecc1EG004444, Thecc1EG007579, Thecc1EG034713, Thecc1EG046992, Thecc1EG022301, Thecc1EG000672, Thecc1EG006693, Thecc1EG000699, Thecc1EG009188, Thecc1EG005252, Thecc1EG030073, Thecc1EG042264, Thecc1EG016835, Thecc1EG025201, Thecc1EG000446, Thecc1EG024511, Thecc1EG040559, Thecc1EG044405, Thecc1EG006446, Thecc1EG021305, Thecc1EG029398, Thecc1EG041564, Thecc1EG021959, Thecc1EG005633,
Thecc1EG020540, Thecc1EG021638, Thecc1EG017005, Thecc1EG001925, Thecc1EG022967, Thecc1EG010610, Thecc1EG022193, Thecc1EG024162, Thecc1EG013003, Thecc1EG017042, Thecc1EG037678, Thecc1EG005514, Thecc1EG028189, Thecc1EG003641, Thecc1EG042138, Thecc1EG012901, Thecc1EG004768, Thecc1EG027224, Thecc1EG005165, Thecc1EG029665, Thecc1EG013623, Thecc1EG000382, Thecc1EG040590, Thecc1EG028702, Thecc1EG042084,
Thecc1EG007966, Thecc1EG034395, Thecc1EG001686, Thecc1EG002784, Thecc1EG013996, Thecc1EG001527, Thecc1EG030208, Thecc1EG032450, Thecc1EG041319, Thecc1EG012788, Thecc1EG006739, Thecc1EG026893, Thecc1EG005032, Thecc1EG015381, Thecc1EG016787, Thecc1EG021135, Thecc1EG020827, Thecc1EG006982, Thecc1EG030394, Thecc1EG014007, Thecc1EG042089, Thecc1EG035721, Thecc1EG034046, Thecc1EG001585, Thecc1EG002640,
Thecc1EG015446, Thecc1EG037919, Thecc1EG023049, Thecc1EG017004, Thecc1EG010144, Thecc1EG029509, Thecc1EG016795, Thecc1EG010128, Thecc1EG000410, Thecc1EG042674, Thecc1EG034329, Thecc1EG012213, Thecc1EG002131, Thecc1EG026150, Thecc1EG022116, Thecc1EG040462, Thecc1EG035607, Thecc1EG002403, Thecc1EG011767, Thecc1EG032572, Thecc1EG016534, Thecc1EG002254, Thecc1EG029418, Thecc1EG039403, Thecc1EG005746,
Thecc1EG030032, Thecc1EG001521, Thecc1EG045336, Thecc1EG038446, Thecc1EG037241, Thecc1EG027358, Thecc1EG018290, Thecc1EG030735, Thecc1EG016198, Thecc1EG005643, Thecc1EG007158, Thecc1EG009590, Thecc1EG005259, Thecc1EG020274, Thecc1EG030403, Thecc1EG034165, Thecc1EG014027, Thecc1EG005176, Thecc1EG037686, Thecc1EG016535, Thecc1EG030542, Thecc1EG007214, Thecc1EG026002, Thecc1EG014560, Thecc1EG006296,
Thecc1EG019547, Thecc1EG004257, Thecc1EG006694, Thecc1EG017825, Thecc1EG035180, Thecc1EG041674, Thecc1EG046320, Thecc1EG021604, Thecc1EG028701, Thecc1EG029589, Thecc1EG004032, Thecc1EG033276, Thecc1EG000377, Thecc1EG026735, Thecc1EG031579, Thecc1EG001581, Thecc1EG005062, Thecc1EG014008, Thecc1EG016753, Thecc1EG006981, Thecc1EG006989, Thecc1EG022758, Thecc1EG021052, Thecc1EG042170, Thecc1EG006896,
Thecc1EG019862, Thecc1EG031997, Thecc1EG015761, Thecc1EG001184, Thecc1EG005162, Thecc1EG044729, Thecc1EG000675, Thecc1EG036999, Thecc1EG036337, Thecc1EG032402, Thecc1EG034687, Thecc1EG031335, Thecc1EG006836, Thecc1EG017219, Thecc1EG024059, Thecc1EG011621, Thecc1EG036979, Thecc1EG006892, Thecc1EG041762, Thecc1EG019990, Thecc1EG042177, Thecc1EG001856, Thecc1EG041487, Thecc1EG038088, Thecc1EG041341,
Thecc1EG034044, Thecc1EG007109, Thecc1EG036038, Thecc1EG008494, Thecc1EG042090, Thecc1EG024161, Thecc1EG010764, Thecc1EG034689, Thecc1EG021566, Thecc1EG034827, Thecc1EG002695, Thecc1EG030714, Thecc1EG005794, Thecc1EG026271, Thecc1EG028978, Thecc1EG024921, Thecc1EG019808, Thecc1EG007067, Thecc1EG005562, Thecc1EG029844, Thecc1EG020520, Thecc1EG030155, Thecc1EG015569, Thecc1EG014847, Thecc1EG014381,
Thecc1EG007704, Thecc1EG030406, Thecc1EG000367, Thecc1EG020518, Thecc1EG004223, Thecc1EG011456, Thecc1EG029645, Thecc1EG002143, Thecc1EG047040, Thecc1EG010118, Thecc1EG029773, Thecc1EG007492, Thecc1EG008240, Thecc1EG037664, Thecc1EG005934, Thecc1EG034821, Thecc1EG020202, Thecc1EG046985, Thecc1EG006422, Thecc1EG027503, Thecc1EG008212, Thecc1EG041512, Thecc1EG030197, Thecc1EG038187, Thecc1EG004140,
Thecc1EG035702, Thecc1EG017073, Thecc1EG017062, Thecc1EG036726, Thecc1EG030969, Thecc1EG016019, Thecc1EG018748, Thecc1EG016786, Thecc1EG035609, Thecc1EG006835, Thecc1EG027764, Thecc1EG026466, Thecc1EG035363, Thecc1EG018319, Thecc1EG019235, Thecc1EG026608, Thecc1EG020766, Thecc1EG015540, Thecc1EG034400, Thecc1EG032488, Thecc1EG001169, Thecc1EG038004, Thecc1EG029400, Thecc1EG005026, Thecc1EG021355,
Thecc1EG000740, Thecc1EG011493, Thecc1EG038593, Thecc1EG029864, Thecc1EG022023, Thecc1EG037391, Thecc1EG034911, Thecc1EG014409, Thecc1EG007349, Thecc1EG035150, Thecc1EG022457, Thecc1EG046110, Thecc1EG005359, Thecc1EG046922, Thecc1EG025324, Thecc1EG025000, Thecc1EG000671, Thecc1EG016216, Thecc1EG026526, Thecc1EG027155, Thecc1EG016158, Thecc1EG011011, Thecc1EG037489, Thecc1EG025963, Thecc1EG045403,
Thecc1EG026609, Thecc1EG041829, Thecc1EG010442, Thecc1EG035072, Thecc1EG030665, Thecc1EG043109, Thecc1EG007341, Thecc1EG026869, Thecc1EG015152, Thecc1EG004679, Thecc1EG024636, Thecc1EG019222, Thecc1EG005444, Thecc1EG038451, Thecc1EG028982, Thecc1EG020651, Thecc1EG034702, Thecc1EG030398, Thecc1EG006506, Thecc1EG017221, Thecc1EG016669, Thecc1EG013099, Thecc1EG015414, Thecc1EG041868, Thecc1EG041899,
Thecc1EG034291, Thecc1EG015992, Thecc1EG040844, Thecc1EG016745, Thecc1EG001730, Thecc1EG008013, Thecc1EG026263, Thecc1EG029664, Thecc1EG001333, Thecc1EG024880, Thecc1EG007426, Thecc1EG015599, Thecc1EG036926, Thecc1EG021682, Thecc1EG000381, Thecc1EG010257, Thecc1EG041286, Thecc1EG034161, Thecc1EG028874, Thecc1EG025274, Thecc1EG033755, Thecc1EG011379, Thecc1EG024144, Thecc1EG038392, Thecc1EG026005,
Thecc1EG020781, Thecc1EG015801, Thecc1EG004652, Thecc1EG016670, Thecc1EG021051, Thecc1EG041974, Thecc1EG015993, Thecc1EG008635, Thecc1EG027375, Thecc1EG034605, Thecc1EG006660, Thecc1EG014908, Thecc1EG037740, Thecc1EG032945, Thecc1EG035295, Thecc1EG018745, Thecc1EG034799, Thecc1EG000372, Thecc1EG036712, Thecc1EG012555, Thecc1EG016294, Thecc1EG026052, Thecc1EG005267, Thecc1EG000135, Thecc1EG022280,
Thecc1EG016142, Thecc1EG034454, Thecc1EG031106, Thecc1EG023912, Thecc1EG005854, Thecc1EG007684, Thecc1EG010884, Thecc1EG016925, Thecc1EG037841, Thecc1EG017464, Thecc1EG027799, Thecc1EG022096, Thecc1EG005376, Thecc1EG016071, Thecc1EG040592, Thecc1EG031841, Thecc1EG021399, Thecc1EG020012, Thecc1EG044412, Thecc1EG032411, Thecc1EG015743, Thecc1EG017076, Thecc1EG031369, Thecc1EG001227, Thecc1EG014735,
Thecc1EG021482, Thecc1EG010512, Thecc1EG008510, Thecc1EG003127, Thecc1EG002172, Thecc1EG030692, Thecc1EG007495
